Pectin degradation in Jatropha curcas

Class: Glycan metabolism. Proteins placed by automatic annotation (unreviewed entries).

Sub-pathway: 2-dehydro-3-deoxy-D-gluconate from pectin
Step 1 of 5: pectinesterase (EC 3.1.1.11). Genes: JCGZ_21257 (A0A067JAF6), JCGZ_26327 (A0A067JF10), JCGZ_23274 (A0A067JHL9), JCGZ_23275 (A0A067JHU4), JCGZ_26244 (A0A067JHY5), JCGZ_20474 (A0A067JR89), JCGZ_26245 (A0A067JS89), JCGZ_23273 (A0A067JTW0), JCGZ_20123 (A0A067JU95), JCGZ_23227 (A0A067JV21), JCGZ_23282 (A0A067JV77), JCGZ_18987 (A0A067JVJ3), JCGZ_19087 (A0A067JVT9), JCGZ_14067 (A0A067JWG3), JCGZ_19877 (A0A067JWJ2), JCGZ_25411 (A0A067JXR4), JCGZ_18913 (A0A067JYH5), JCGZ_18594 (A0A067K1K9), JCGZ_16602 (A0A067K2I0), JCGZ_19878 (A0A067K5V6), JCGZ_13961 (A0A067K7G1), JCGZ_18914 (A0A067K7P3), JCGZ_14051 (A0A067K7P8), JCGZ_13960 (A0A067K8R5), JCGZ_14050 (A0A067K902), JCGZ_14551 (A0A067K938), JCGZ_14550 (A0A067KAE9), JCGZ_07358 (A0A067KCE2), JCGZ_07552 (A0A067KCM7), JCGZ_07553 (A0A067KCW6), JCGZ_07554 (A0A067KG43), JCGZ_07521 (A0A067KNT0), JCGZ_07551 (A0A067KNW1), JCGZ_07556 (A0A067KNW6), JCGZ_07525 (A0A067KQ48), JCGZ_07550 (A0A067KQ74), JCGZ_07555 (A0A067KQ80), JCGZ_07650 (A0A067KQH6), JCGZ_05014 (A0A067KRV5), JCGZ_03502 (A0A067KUS7), JCGZ_24626 (A0A067KWU1), JCGZ_03499 (A0A067KYA0), JCGZ_24627 (A0A067L073), JCGZ_04732 (A0A067L1W8), JCGZ_23829 (A0A067L393), JCGZ_01017 (A0A067L452), JCGZ_16918 (A0A067L583), JCGZ_03401 (A0A067L5U6), JCGZ_03500 (A0A067L787), JCGZ_00479 (A0A067LE60), JCGZ_06482 (A0A067LQ67)
  [(1->4)-alpha-D-galacturonosyl methyl ester](n) + n H2O = [(1->4)-alpha-D-galacturonosyl](n) + n methanol + n H(+) [RHEA:22380]

Not placed at a step:
Member: laccase (EC 1.10.3.2). Genes: JCGZ_26801 (A0A067L3K4)
  4 hydroquinone + O2 = 4 benzosemiquinone + 2 H2O [RHEA:11276]
Other members. Genes: JCGZ_23279 (A0A067JHM4), JCGZ_23281 (A0A067JKU8), JCGZ_23286 (A0A067JKV3), JCGZ_21186 (A0A067JL54), JCGZ_21185 (A0A067JMK4), JCGZ_17575 (A0A067JRA4), JCGZ_17875 (A0A067JS87), JCGZ_23278 (A0A067JTW6), JCGZ_16572 (A0A067K2B3), JCGZ_16174 (A0A067KE09), JCGZ_11370 (A0A067KGL9), JCGZ_12924 (A0A067KM66), JCGZ_01029 (A0A067KT29), JCGZ_09008 (A0A067KTG5), JCGZ_15918 (A0A067KZ75), JCGZ_16919 (A0A067L5D5), JCGZ_03501 (A0A067L642), JCGZ_09725 (A0A067LAI3), JCGZ_06617 (A0A067LC95), JCGZ_10207 (A0A067LD99), JCGZ_00056 (A0A067LQF5)
